MapMan bin: RNA processing > RNA modification > mRNA methylation > N6-methylated AMP degradation
Species: Cardamine hirsuta
Database: MapMan bin assignment (PLAZA 5.0)
Identifier: 16.5.8.4
Parent bin: RNA processing > RNA modification > mRNA methylation
Child terms with annotated genes: RNA processing > RNA modification > mRNA methylation > N6-methylated AMP degradation > N6-methylated-AMP deaminase (MAPDA/ADAL) (1)

RNA processing > RNA modification > mRNA methylation > N6-methylated AMP degradation > N6-methylated-AMP deaminase (MAPDA/ADAL) (1):
- CARHR252690
